Glycogen biosynthesis in Nyctibius bracteatus

Class: Glycan biosynthesis. Proteins placed by automatic annotation (unreviewed entries).

Member: glycogen(starch) synthase (EC 2.4.1.11). Genes: Gys2 (NYCBRA_R06111, A0A7K8SLA7)
  [(1->4)-alpha-D-glucosyl](n) + UDP-alpha-D-glucose = [(1->4)-alpha-D-glucosyl](n+1) + UDP + H(+) [RHEA:18549]
Member: UTP--glucose-1-phosphate uridylyltransferase (EC 2.7.7.9). Genes: Ugp2 (NYCBRA_R08048, A0A7K8STB3)
  alpha-D-glucose 1-phosphate + UTP + H(+) = UDP-alpha-D-glucose + diphosphate [RHEA:19889]
